Protoporphyrin-IX biosynthesis in Marinobacter adhaerens HP15

Class: Porphyrin-containing compound metabolism. Proteins placed by automatic annotation (unreviewed entries).

Sub-pathway: 5-aminolevulinate from L-glutamyl-tRNA(Glu)
Step 1 of 2: glutamyl-tRNA reductase (EC 1.2.1.70). Genes: hemA (HP15_711, E4PP86)
  (S)-4-amino-5-oxopentanoate + tRNA(Glu) + NADP(+) = L-glutamyl-tRNA(Glu) + NADPH + H(+) [RHEA:12344]
Step 2 of 2: glutamate-1-semialdehyde 2,1-aminomutase (EC 5.4.3.8). Genes: hemL (HP15_347, E4PLV5)
  (S)-4-amino-5-oxopentanoate = 5-aminolevulinate [RHEA:14265]

Sub-pathway: coproporphyrinogen-III from 5-aminolevulinate
Step 1 of 4: porphobilinogen synthase (EC 4.2.1.24). Genes: hemB (HP15_3335, E4PRK2)
  2 5-aminolevulinate = porphobilinogen + 2 H2O + H(+) [RHEA:24064]
Step 2 of 4: hydroxymethylbilane synthase (EC 2.5.1.61). Genes: hemC (HP15_240, E4PK73)
  4 porphobilinogen + H2O = hydroxymethylbilane + 4 NH4(+) [RHEA:13185]
Step 3 of 4: uroporphyrinogen-III synthase (EC 4.2.1.75). Genes: hemD (HP15_239, E4PK72)
  hydroxymethylbilane = uroporphyrinogen III + H2O [RHEA:18965]
Step 4 of 4: uroporphyrinogen decarboxylase (EC 4.1.1.37). Genes: hemE (HP15_484, E4PND0)
  uroporphyrinogen III + 4 H(+) = coproporphyrinogen III + 4 CO2 [RHEA:19865]

Sub-pathway: protoporphyrinogen-IX from coproporphyrinogen-III (AdoMet route)
Step 1 of 1: coproporphyrinogen dehydrogenase (EC 1.3.98.3). Genes: hemN (HP15_2953, E4PN84)
  coproporphyrinogen III + 2 S-adenosyl-L-methionine = protoporphyrinogen IX + 2 5'-deoxyadenosine + 2 L-methionine + 2 CO2 [RHEA:15425]

Sub-pathway: protoporphyrin-IX from protoporphyrinogen-IX
Step 1 of 1. Genes: HP15_350 (E4PLV8)
  protoporphyrinogen IX + 3 A = protoporphyrin IX + 3 AH2 [RHEA:62000]
